Organism: Verticiella sediminum. Proteins placed by automatic annotation (unreviewed entries).

Member: glucosamine-1-phosphate N-acetyltransferase (EC 2.3.1.157); UDP-N-acetylglucosamine diphosphorylase (EC 2.7.7.23). Genes: glmU (FOZ76_13805, A0A556AKD7)
  alpha-D-glucosamine 1-phosphate + acetyl-CoA = N-acetyl-alpha-D-glucosamine 1-phosphate + CoA + H(+) [RHEA:13725]
  N-acetyl-alpha-D-glucosamine 1-phosphate + UTP + H(+) = UDP-N-acetyl-alpha-D-glucosamine + diphosphate [RHEA:13509]
Member: UDP-3-O-(3-hydroxymyristoyl)glucosamine N-acyltransferase (EC 2.3.1.191). Genes: lpxD (FOZ76_21125, A0A556ABS7)
  a UDP-3-O-[(3R)-3-hydroxyacyl]-alpha-D-glucosamine + a (3R)-hydroxyacyl-[ACP] = a UDP-2-N,3-O-bis[(3R)-3-hydroxyacyl]-alpha-D-glucosamine + holo-[ACP] + H(+) [RHEA:53836]
Member: lipid-A-disaccharide synthase (EC 2.4.1.182). Genes: lpxB (FOZ76_21140, A0A556ABT4)
  a lipid X + a UDP-2-N,3-O-bis[(3R)-3-hydroxyacyl]-alpha-D-glucosamine = a lipid A disaccharide + UDP + H(+) [RHEA:67828]

Pathway: LPS lipid A biosynthesis (bacterial outer membrane biogenesis) in Verticiella sediminum.
